# Vitamin B6 metabolism - Rhinolophus ferrumequinum (greater horseshoe bat)
KEGG pathway rfq00750
Organism: Rhinolophus ferrumequinum (greater horseshoe bat) (Eukaryotes > Animals > Mammals > Chiroptera)
Projected from a reference pathway through KEGG orthologs, so not all of it need apply to this organism.
Class: Metabolism > Metabolism of cofactors and vitamins

Reactions
- 2-Oxo-3-hydroxy-4-phosphobutanoate <=> O-Phospho-4-hydroxy-L-threonine. O-Phospho-4-hydroxy-L-threonine + 2-Oxoglutarate <=> 2-Oxo-3-hydroxy-4-phosphobutanoate + L-Glutamate (R05085, EC 2.6.1.52). Catalysed by phosphoserine aminotransferase: PSAT1 (117032077), 117038286.
- Pyridoxine phosphate => Pyridoxal phosphate. Pyridoxine phosphate + Oxygen <=> Hydrogen peroxide + Pyridoxal phosphate (R00278, EC 1.4.3.5). Catalysed by pyridoxamine 5'-phosphate oxidase: PNPO (117012656).
- Pyridoxal => Pyridoxal phosphate. ATP + Pyridoxal <=> ADP + Pyridoxal phosphate (R00174, EC 2.7.1.35). Catalysed by pyridoxine kinase: PDXK (117031811).
- Pyridoxal phosphate => Pyridoxal. Pyridoxal phosphate + H2O <=> Pyridoxal + Orthophosphate (R00173, EC 3.1.3.74). Catalysed by pyridoxal phosphatase: PDXP (117029236); pyridoxal phosphate phosphatase PHOSPHO2: PHOSPHO2 (117026361).
- Pyridoxal => 4-Pyridoxate. Pyridoxal + Oxygen + H2O <=> 4-Pyridoxate + Hydrogen peroxide (R01709, EC 1.2.3.1). Catalysed by aldehyde oxidase: AOX1 (117025797), 117025942, 117026362.
- Pyridoxine <=> Pyridoxal. Pyridoxine + Oxygen <=> Pyridoxal + Hydrogen peroxide (R01711, EC 1.4.3.5). Catalysed by pyridoxamine 5'-phosphate oxidase: PNPO.
- Pyridoxine => Pyridoxine phosphate. ATP + Pyridoxine <=> ADP + Pyridoxine phosphate (R01909, EC 2.7.1.35). Catalysed by pyridoxine kinase: PDXK.
- Pyridoxine phosphate => Pyridoxine. Pyridoxine + Orthophosphate <=> Pyridoxine phosphate + H2O (R01911, EC 3.1.3.74). Catalysed by pyridoxal phosphatase: PDXP; pyridoxal phosphate phosphatase PHOSPHO2: PHOSPHO2.
- Pyridoxamine phosphate => Pyridoxal phosphate. Pyridoxamine phosphate + H2O + Oxygen <=> Pyridoxal phosphate + Ammonia + Hydrogen peroxide (R00277, EC 1.4.3.5). Catalysed by pyridoxamine 5'-phosphate oxidase: PNPO.
- Pyridoxamine <=> Pyridoxal. Pyridoxamine + H2O + Oxygen <=> Pyridoxal + Ammonia + Hydrogen peroxide (R01710, EC 1.4.3.5). Catalysed by pyridoxamine 5'-phosphate oxidase: PNPO.
- Pyridoxamine => Pyridoxamine phosphate. ATP + Pyridoxamine <=> ADP + Pyridoxamine phosphate (R02493, EC 2.7.1.35). Catalysed by pyridoxine kinase: PDXK.
- Pyridoxamine phosphate => Pyridoxamine. Pyridoxamine + Orthophosphate <=> Pyridoxamine phosphate + H2O (R02494, EC 3.1.3.74). Catalysed by pyridoxal phosphatase: PDXP; pyridoxal phosphate phosphatase PHOSPHO2: PHOSPHO2.
